A KEGG organism pathway
Organism: Burkholderia ambifaria AMMD (Prokaryotes > Bacteria > Betaproteobacteria > Burkholderia)
The steps and any description are KEGG's general ones. This genome's genes are matched to them by orthology.

Reactions
- Geranylgeranyl diphosphate => Prephytoene diphosphate. 2 Geranylgeranyl diphosphate <=> Diphosphate + Prephytoene diphosphate (R02065, EC 2.5.1.32). Catalysed by 15-cis-phytoene synthase: Bamb_1922.
- Prephytoene diphosphate => 15-cis-Phytoene. Prephytoene diphosphate <=> Diphosphate + 15-cis-Phytoene (R04218, EC 2.5.1.32). Catalysed by 15-cis-phytoene synthase: Bamb_1922.
- Prephytoene diphosphate => 15-cis-Phytoene. Prephytoene diphosphate <=> all-trans-Phytoene + Diphosphate (R07270, EC 2.5.1.32). Catalysed by 15-cis-phytoene synthase: Bamb_1922.

Compounds on the reference map, across all species
Geranylgeranyl diphosphate; trans,trans-Farnesyl diphosphate; beta-Carotene; Prephytoene diphosphate; Presqualene diphosphate; all-trans-Phytoene; all-trans-Phytofluene; 15-cis-Phytoene; all-trans-zeta-Carotene; all-trans-Neurosporene; Lycopene; alpha-Carotene; beta-Zeacarotene; gamma-Carotene; Abscisate; Zeaxanthin; Antheraxanthin; Astaxanthin; Canthaxanthin; Capsanthin; Capsorubin; delta-Carotene; Zeinoxanthin; beta-Cryptoxanthin; Echinenone; Lutein; Neoxanthin; Neurosporaxanthin; Torulene; Violaxanthin; Strigol; Phaseic acid; 9'-cis-Neoxanthin; 9-cis-Violaxanthin; Xanthoxin; Xanthoxic acid; Abscisic aldehyde; Abscisic alcohol; 8'-Hydroxyabscisate; 9,9'-dicis-zeta-Carotene; 7,9,7',9'-tetracis-Lycopene; 1'-Hydroxy-gamma-carotene; 1'-Hydroxytorulene; 1'-Hydroxy-gamma-carotene glucoside; 1'-Hydroxy-gamma-carotene glucoside ester; 3,4-Dehydrolycopene; 3,4-Dehydrorhodopin; Anhydrorhodovibrin; Rhodovibrin; Hydroxyspirilloxanthin; Spirilloxanthin; 2-Ketospirilloxanthin; 2,2'-Diketospirilloxanthin; 3,4-Dihydroanhydrorhodovibrin; 3',4'-Dihydrorhodovibrin; 3,4,3',4'-Tetrahydrospirilloxanthin; Chloroxanthin; 3,4-Dihydrospheroidene; Demethylspheroidene; Spheroidene; Hydroxyspheroidene; Spheroidenone; Hydroxyspheroidenone; Chlorobactene; Hydroxychlorobactene; Hydroxychlorobactene glucoside; Hydroxychlorobactene glucoside ester; (2'S)-Deoxymyxol 2'-(2,4-di-O-methyl-alpha-L-fucoside); (3R,2'S)-Myxol 2'-(2,4-di-O-methyl-alpha-L-fucoside); (2'S)-Deoxymyxol 2'-alpha-L-fucoside; (3R,2'S)-Myxol 2'-alpha-L-fucoside; (3S,2'S)-4-Ketomyxol 2'-alpha-L-fucoside; Isorenieratene; 3'-Hydroxyechinenone; 3-Hydroxyechinenone; Phoenicoxanthin; Adonixanthin; Zeaxanthin diglucoside; Abscisic acid glucose ester; Dihydrophaseic acid; alpha-Cryptoxanthin; Thermocryptoxanthin; Thermozeaxanthin; Thermobiszeaxanthin; 4,4'-Diapophytoene; 4,4'-Diaponeurosporene; 4,4'-Diaponeurosporenic acid; Glucosyl-4,4'-diaponeurosporenoate; Staphyloxanthin; Rhodopinal; Rhodopinal glucoside; (2S,2'S)-Oscillol; (2S,2'S)-Oscillol 2,2'-di(alpha-L-fucoside); epsilon-Carotene; R.g.-Keto I; R.g.-Keto III; Thiothece-474; Okenone; Caloxanthin; Nostoxanthin; 7,8-Dihydro-beta-carotene; beta-Isorenieratene; Astaxanthin diester; Strigolactone ABC-rings; 5-Deoxystrigol; 7,9,9'-tricis-Neurosporene; 9,15,9'-tricis-zeta-Carotene; 15,9'-dicis-Phytofluene; 1-Hydroxy-1,2-dihydrolycopene; 4,4'-Diapolycopene; 4,4'-Diapolycopenedial; 4,4'-Diaponeurosporen-4-al; 4'-Apo-beta,psi-caroten-4'-al; 9-cis-beta-Carotene; 9-cis-10'-Apo-beta-carotenal; Carlactone; 4,4'-Diapolycopene-4,4'-dioate; Dihydroisopentenyldehydrorhodopin; Isopentenyldehydrorhodopin; Dihydrobisanhydrobacterioruberin; 1'-Hydroxy-1',2'-dihydro-beta,psi-caroten-4'-one; Bisanhydrobacterioruberin; Monoanhydrobacterioruberin; Bacterioruberin; Sorgomol; (11R)-Carlactonoic acid; (11R)-Methyl carlactonoate; (11R)-Hydroxymethyl carlactonoate

This pathway is Carotenoid biosynthesis - Burkholderia ambifaria AMMD.
KEGG pathway bam00906
Class: Metabolism > Metabolism of terpenoids and polyketides

Related pathways
- Terpenoid backbone biosynthesis
